Ubiquinone biosynthesis in Pseudomonas kielensis

Class: Cofactor biosynthesis. Proteins placed by automatic annotation (unreviewed entries).

Member: chorismate lyase (EC 4.1.3.40). Genes: ubiC (H7995_12175, A0A7X1GDP5)
  chorismate = 4-hydroxybenzoate + pyruvate [RHEA:16505]
Member: 4-hydroxybenzoate polyprenyltransferase (EC 2.5.1.39). Genes: ubiA (H7995_12170, A0A7X1GFL6)
  all-trans-octaprenyl diphosphate + 4-hydroxybenzoate = 4-hydroxy-3-(all-trans-octaprenyl)benzoate + diphosphate [RHEA:27782]
Member: 2-methoxy-6-polyprenyl-1,4-benzoquinol methylase (EC 2.1.1.201); demethylmenaquinone methyltransferase (EC 2.1.1.163). Genes: ubiE (H7995_08710, A0A7X1KXI9)
  a 2-methoxy-6-(all-trans-polyprenyl)benzene-1,4-diol + S-adenosyl-L-methionine = a 5-methoxy-2-methyl-3-(all-trans-polyprenyl)benzene-1,4-diol + S-adenosyl-L-homocysteine + H(+) [RHEA:28286]
  a 2-demethylmenaquinol + S-adenosyl-L-methionine = a menaquinol + S-adenosyl-L-homocysteine + H(+) [RHEA:42640]
Member: 4-hydroxy-3-polyprenylbenzoate decarboxylase (EC 4.1.1.98). Genes: ubiD (H7995_12685, A0A7X1KY70)
  a 4-hydroxy-3-(all-trans-polyprenyl)benzoate + H(+) = a 2-(all-trans-polyprenyl)phenol + CO2 [RHEA:41680]
Member: 3-demethylubiquinol 3-O-methyltransferase (EC 2.1.1.64); 2-polyprenyl-6-hydroxyphenol methylase (EC 2.1.1.222). Genes: ubiG (H7995_24615, A0A7X1GIS6)
  a 3-demethylubiquinol + S-adenosyl-L-methionine = a ubiquinol + S-adenosyl-L-homocysteine + H(+) [RHEA:44380]
  a 3-(all-trans-polyprenyl)benzene-1,2-diol + S-adenosyl-L-methionine = a 2-methoxy-6-(all-trans-polyprenyl)phenol + S-adenosyl-L-homocysteine + H(+) [RHEA:31411]
Member: 3-demethoxyubiquinol 3-hydroxylase (EC 1.14.99.60). Genes: coq7 (H7995_06305, A0A7X1GBF9)
  a 5-methoxy-2-methyl-3-(all-trans-polyprenyl)benzene-1,4-diol + AH2 + O2 = a 3-demethylubiquinol + A + H2O [RHEA:50908]
Other members. Genes: ubiH (H7995_12780, A0A7X1GDV9), H7995_12790 (A0A7X1GDW9), ubiJ (H7995_08705, A0A7X1KX00), ubiB (H7995_08700, A0A7X1KXF6), ubiK (H7995_12445, A0A7X1KXS2)
